L-methionine biosynthesis via salvage pathway in Streptococcus cuniculipharyngis

Class: Amino-acid biosynthesis. Proteins placed by automatic annotation (unreviewed entries).

Sub-pathway: S-methyl-5-thio-alpha-D-ribose 1-phosphate from S-methyl-5'-thioadenosine (hydrolase route)
Step 1 of 2: adenosylhomocysteine nucleosidase (EC 3.2.2.9). Genes: FRX57_03890 (A0A5C5SC01)
  5'-deoxyadenosine + H2O = 5-deoxy-D-ribose + adenine [RHEA:29859]
